L-methionine biosynthesis via salvage pathway in Shewanella hanedai

Class: Amino-acid biosynthesis. Proteins placed by automatic annotation (unreviewed entries).

Sub-pathway: S-methyl-5-thio-alpha-D-ribose 1-phosphate from S-methyl-5'-thioadenosine (hydrolase route)
Step 1 of 2: adenosylhomocysteine nucleosidase (EC 3.2.2.9); methylthioadenosine nucleosidase (EC 3.2.2.16). Genes: mtnN (FN961_20535, A0A553JJ92)
  S-methyl-5'-thioadenosine + H2O = 5-(methylsulfanyl)-D-ribose + adenine [RHEA:13617]
  5'-deoxyadenosine + H2O = 5-deoxy-D-ribose + adenine [RHEA:29859]
  S-adenosyl-L-homocysteine + H2O = S-(5-deoxy-D-ribos-5-yl)-L-homocysteine + adenine [RHEA:17805]

Sub-pathway: L-methionine from S-methyl-5-thio-alpha-D-ribose 1-phosphate
Step 3 of 6: acireductone synthase (EC 3.1.3.77). Genes: mtnC (FN961_14000, A0A553JMU3)
  5-methylsulfanyl-2,3-dioxopentyl phosphate + H2O = 1,2-dihydroxy-5-(methylsulfanyl)pent-1-en-3-one + phosphate [RHEA:21700]

Not placed at a step:
Other members. Genes: FN961_02390 (A0A553JTR4)
